IMP biosynthesis via salvage pathway in Lactobacillus rodentium

Class: Purine metabolism. Proteins placed by automatic annotation (unreviewed entries).

Sub-pathway: IMP from hypoxanthine
Step 1 of 1: hypoxanthine phosphoribosyltransferase (EC 2.4.2.8). Genes: hpt (LrDSM24759_07120, A0A2Z6T8Q8)
  IMP + diphosphate = hypoxanthine + 5-phospho-alpha-D-ribose 1-diphosphate [RHEA:17973]
  GMP + diphosphate = guanine + 5-phospho-alpha-D-ribose 1-diphosphate [RHEA:25424]
Step 1 of 1: hypoxanthine phosphoribosyltransferase (EC 2.4.2.8). Genes: hpt (LrDSM24759_06670, A0A2Z6TA64)
  GMP + diphosphate = guanine + 5-phospho-alpha-D-ribose 1-diphosphate [RHEA:25424]
  IMP + diphosphate = hypoxanthine + 5-phospho-alpha-D-ribose 1-diphosphate [RHEA:17973]
